# Chloroalkane and chloroalkene degradation - Arcanobacterium wilhelmae
KEGG pathway awl00625
Organism: Arcanobacterium wilhelmae (Prokaryotes > Bacteria > Actinomycetota > Arcanobacterium)
Projected from a reference pathway through KEGG orthologs, so not all of it need apply to this organism.
Class: Metabolism > Xenobiotics biodegradation and metabolism

## Reactions
trans-3-Chloro-2-propene-1-ol => trans-3-Chloroallyl aldehyde. trans-3-Chloro-2-propene-1-ol + NAD+ <=> trans-3-Chloroallyl aldehyde + NADH + H+ (R05233, EC 1.1.1.1). Catalysed by acetaldehyde dehydrogenase / alcohol dehydrogenase: adhE (P8A24_00945); alcohol dehydrogenase, propanol-preferring: adhP (P8A24_07030).
cis-3-Chloro-2-propene-1-ol => cis-3-Chloroallyl aldehyde. cis-3-Chloro-2-propene-1-ol + NAD+ <=> cis-3-Chloroallyl aldehyde + NADH + H+ (R05234, EC 1.1.1.1). Catalysed by acetaldehyde dehydrogenase / alcohol dehydrogenase: adhE; alcohol dehydrogenase, propanol-preferring: adhP.
